Pathway: Valine, leucine and isoleucine biosynthesis - Conexibacter woesei
KEGG pathway cwo00290
Organism: Conexibacter woesei (Prokaryotes > Bacteria > Actinomycetota > Conexibacter)
The steps and any description are KEGG's general ones. This genome's genes are matched to them by orthology.
Class: Metabolism > Amino acid metabolism

Valine/isoleucine biosynthesis, pyruvate => valine / 2-oxobutanoate => isoleucine (module M00019, complete in this genome):
(1) Pyruvate => (S)-2-Acetolactate. (S)-2-Acetolactate + CO2 <=> 2 Pyruvate (R00226, EC 2.2.1.6). Catalysed by acetolactate synthase I/II/III large subunit: Cwoe_2248, Cwoe_4046, Cwoe_3580, Cwoe_5857, Cwoe_2671, Cwoe_3352; acetolactate synthase I/III small subunit: Cwoe_3579.
(2) (S)-2-Acetolactate <=> 3-Hydroxy-3-methyl-2-oxobutanoic acid (R05071, EC 1.1.1.86). Catalysed by ketol-acid reductoisomerase: Cwoe_3563.
(3) 3-Hydroxy-3-methyl-2-oxobutanoic acid <=> (R)-2,3-Dihydroxy-3-methylbutanoate. (R)-2,3-Dihydroxy-3-methylbutanoate + NADP+ <=> 3-Hydroxy-3-methyl-2-oxobutanoic acid + NADPH + H+ (R04440, EC 1.1.1.86). Catalysed by ketol-acid reductoisomerase: Cwoe_3563.
* Alternative to steps 2-3: (S)-2-Acetolactate => (R)-2,3-Dihydroxy-3-methylbutanoate. (R)-2,3-Dihydroxy-3-methylbutanoate + NADP+ <=> (S)-2-Acetolactate + NADPH + H+ (R04439, EC 1.1.1.86). Catalysed by ketol-acid reductoisomerase: Cwoe_3563.
(4) (R)-2,3-Dihydroxy-3-methylbutanoate => 3-Methyl-2-oxobutanoic acid. (R)-2,3-Dihydroxy-3-methylbutanoate <=> 3-Methyl-2-oxobutanoic acid + H2O (R04441, EC 4.2.1.9). Catalysed by dihydroxy-acid dehydratase: Cwoe_3669, Cwoe_0419.
(5) 3-Methyl-2-oxobutanoic acid => L-Valine. L-Valine + 2-Oxoglutarate <=> 3-Methyl-2-oxobutanoic acid + L-Glutamate (R01214, EC 2.6.1.42). Catalysed by branched-chain amino acid aminotransferase: Cwoe_3547, Cwoe_0188, Cwoe_1218, Cwoe_5918.
(6) New starting compound: 2-Oxobutanoate => (S)-2-Aceto-2-hydroxybutanoate. Pyruvate + 2-Oxobutanoate <=> (S)-2-Aceto-2-hydroxybutanoate + CO2 (R08648, EC 2.2.1.6). Catalysed by acetolactate synthase I/II/III large subunit: Cwoe_2248, Cwoe_4046, Cwoe_3580, Cwoe_5857, Cwoe_2671, Cwoe_3352; acetolactate synthase I/III small subunit: Cwoe_3579.
(7) (S)-2-Aceto-2-hydroxybutanoate <=> (R)-3-Hydroxy-3-methyl-2-oxopentanoate (R05069, EC 1.1.1.86). Catalysed by ketol-acid reductoisomerase: Cwoe_3563.
(8) (R)-3-Hydroxy-3-methyl-2-oxopentanoate <=> (R)-2,3-Dihydroxy-3-methylpentanoate. (R)-2,3-Dihydroxy-3-methylpentanoate + NADP+ <=> (R)-3-Hydroxy-3-methyl-2-oxopentanoate + NADPH + H+ (R05068, EC 1.1.1.86). Catalysed by ketol-acid reductoisomerase: Cwoe_3563.
(9) (R)-2,3-Dihydroxy-3-methylpentanoate => (S)-3-Methyl-2-oxopentanoic acid. (R)-2,3-Dihydroxy-3-methylpentanoate <=> (S)-3-Methyl-2-oxopentanoic acid + H2O (R05070, EC 4.2.1.9). Catalysed by dihydroxy-acid dehydratase: Cwoe_3669, Cwoe_0419.
(10) (S)-3-Methyl-2-oxopentanoic acid => L-Isoleucine. L-Isoleucine + 2-Oxoglutarate <=> (S)-3-Methyl-2-oxopentanoic acid + L-Glutamate (R02199, EC 2.6.1.42). Catalysed by branched-chain amino acid aminotransferase: Cwoe_3547, Cwoe_0188, Cwoe_1218, Cwoe_5918.

Leucine biosynthesis, 2-oxoisovalerate => 2-oxoisocaproate (module M00432, complete in this genome):
(1) 3-Methyl-2-oxobutanoic acid + Acetyl-CoA => alpha-Isopropylmalate. alpha-Isopropylmalate + CoA <=> Acetyl-CoA + 3-Methyl-2-oxobutanoic acid + H2O (R01213, EC 2.3.3.13). Catalysed by 2-isopropylmalate synthase: Cwoe_3546, Cwoe_3559.
(2) alpha-Isopropylmalate <=> (2R,3S)-3-Isopropylmalate. alpha-Isopropylmalate <=> 2-Isopropylmaleate + H2O (R03968, EC 4.2.1.33). Catalysed by 3-isopropylmalate/(R)-2-methylmalate dehydratase large subunit: Cwoe_3550; 3-isopropylmalate/(R)-2-methylmalate dehydratase small subunit: Cwoe_3549. Then: (2R,3S)-3-Isopropylmalate <=> 2-Isopropylmaleate + H2O (R04001, EC 4.2.1.33). Catalysed by 3-isopropylmalate/(R)-2-methylmalate dehydratase large subunit: Cwoe_3550; 3-isopropylmalate/(R)-2-methylmalate dehydratase small subunit: Cwoe_3549.
(3) (2R,3S)-3-Isopropylmalate => 4-Methyl-2-oxopentanoate. (2R,3S)-3-Isopropylmalate + NAD+ <=> (2S)-2-Isopropyl-3-oxosuccinate + NADH + H+ (R04426, EC 1.1.1.85). Catalysed by 3-isopropylmalate dehydrogenase: Cwoe_3548. Then: 4-Methyl-2-oxopentanoate + CO2 <=> (2S)-2-Isopropyl-3-oxosuccinate (R01652). Non-enzymatic.

Isoleucine biosynthesis, pyruvate => 2-oxobutanoate (module M00535, partly present):
(1) Pyruvate => (R)-2-Methylmalate. Reaction R07399. No gene is listed for this step.
(2) (R)-2-Methylmalate => 2-Methylmaleate. (R)-2-Methylmalate <=> 2-Methylmaleate + H2O (R03896, EC 4.2.1.35). Catalysed by 3-isopropylmalate/(R)-2-methylmalate dehydratase large subunit: Cwoe_3550; 3-isopropylmalate/(R)-2-methylmalate dehydratase small subunit: Cwoe_3549.
(3) 2-Methylmaleate => D-erythro-3-Methylmalate. 2-Methylmaleate + H2O <=> D-erythro-3-Methylmalate (R03898, EC 4.2.1.35). Catalysed by 3-isopropylmalate/(R)-2-methylmalate dehydratase large subunit: Cwoe_3550; 3-isopropylmalate/(R)-2-methylmalate dehydratase small subunit: Cwoe_3549.
(4) D-erythro-3-Methylmalate => 2-Oxobutanoate. 2-Oxobutanoate + CO2 + NADH + H+ <=> D-erythro-3-Methylmalate + NAD+ (R00994, EC 1.1.1.85). Catalysed by 3-isopropylmalate dehydrogenase: Cwoe_3548.

Further reactions:
* L-Threonine => 2-Oxobutanoate. L-Threonine <=> 2-Oxobutanoate + Ammonia (R00996, EC 4.3.1.19). Catalysed by threonine dehydratase: Cwoe_4230.
* 3-Methyl-2-oxobutanoic acid => L-Valine. L-Valine + H2O + NAD+ <=> 3-Methyl-2-oxobutanoic acid + Ammonia + NADH + H+ (R01434, EC 1.4.1.9). Catalysed by leucine dehydrogenase: Cwoe_2247, Cwoe_4384, Cwoe_1545.
* (S)-3-Methyl-2-oxopentanoic acid => L-Isoleucine. L-Isoleucine + NAD+ + H2O <=> (S)-3-Methyl-2-oxopentanoic acid + Ammonia + NADH + H+ (R02196, EC 1.4.1.9). Catalysed by leucine dehydrogenase: Cwoe_2247, Cwoe_4384, Cwoe_1545.
* L-Leucine <=> 4-Methyl-2-oxopentanoate. L-Leucine + H2O + NAD+ <=> 4-Methyl-2-oxopentanoate + Ammonia + NADH + H+ (R01088, EC 1.4.1.9). Catalysed by leucine dehydrogenase: Cwoe_2247, Cwoe_4384, Cwoe_1545.
* L-Leucine <=> 4-Methyl-2-oxopentanoate. L-Leucine + 2-Oxoglutarate <=> 4-Methyl-2-oxopentanoate + L-Glutamate (R01090, EC 2.6.1.42). Catalysed by branched-chain amino acid aminotransferase: Cwoe_3547, Cwoe_0188, Cwoe_1218, Cwoe_5918.

Compounds on the reference map, across all species:
Pyruvate; Acetyl-CoA; 2-Oxobutanoate; L-Leucine; 3-Methyl-2-oxobutanoic acid; L-Valine; L-Threonine; 4-Methyl-2-oxopentanoate; L-Isoleucine; (S)-3-Methyl-2-oxopentanoic acid; 2-Methylmaleate; alpha-Isopropylmalate; (R)-2-Methylmalate; 2-Isopropylmaleate; 3-Hydroxy-3-methyl-2-oxobutanoic acid; (2S)-2-Isopropyl-3-oxosuccinate; (R)-2,3-Dihydroxy-3-methylbutanoate; (2R,3S)-3-Isopropylmalate; (S)-2-Aceto-2-hydroxybutanoate; (R)-2,3-Dihydroxy-3-methylpentanoate; (S)-2-Acetolactate; D-erythro-3-Methylmalate; (R)-3-Hydroxy-3-methyl-2-oxopentanoate

Modules complete in this genome:
* Valine/isoleucine biosynthesis, pyruvate => valine / 2-oxobutanoate => isoleucine (M00019)
* Isoleucine biosynthesis, threonine => 2-oxobutanoate => isoleucine (M00570)
* Leucine biosynthesis, 2-oxoisovalerate => 2-oxoisocaproate (M00432)

Related pathways:
* Glycine, serine and threonine metabolism; Valine, leucine and isoleucine degradation; Pyruvate metabolism
